Aromatic Compounds Degradation, B Ketoadipate pathway in Ruegeria pomeroyi DSS 3
Subsystem of EMBL GEMs Ruegeria pomeroyi DSS 3, a genome-scale metabolic model of Ruegeria pomeroyi DSS 3. It holds 8 reactions and 7 genes.
The model file names no subsystems; reactions are grouped by the subsystem or pathway that their identifiers have in BiGG, VMH, KEGG or MetaCyc, so a group may be only a fragment of its pathway.

reaction | equation | compartment | EC | gene rule | PMID
4 hydroxybenzoate NADPHoxygen oxidoreductase  3 hydroxylating | 4-Hydroxybenzoate + H+ + Nicotinamide adenine dinucleotide phosphate - reduced + O2 → H2O + Nicotinamide adenine dinucleotide phosphate + 3,4-Dihydroxybenzoate | cytosol | 1.14.13.33 | WP_011241830.1 | -
Protocatechuate 3 4 dioxygenase | O2 + 3,4-Dihydroxybenzoate → 2 H+ + Cis,cis-Butadiene-1,2,4-tricarboxylate | cytosol | 1.13.11.3 | WP_011241827.1 and WP_011241828.1 | -
MUCCY kt | H+ + Cis,cis-Butadiene-1,2,4-tricarboxylate → 4-Carboxymuconolactone | cytosol | 5.5.1.2 | WP_011242209.1 | -
4CMLCL kt | H+ + 4-Carboxymuconolactone → CO2 + 5-Oxo-4,5-dihydrofuran-2-acetate | cytosol | 4.1.1.44 | WP_011241829.1 | -
3-oxoadipate enol-lactone hydrolase | H2O + 5-Oxo-4,5-dihydrofuran-2-acetate → H+ + 3-Oxoadipate | cytosol | 3.1.1.24 | WP_011242211.1 | -
3-oxoadipate CoA-transferase | Succinyl-CoA + 3-Oxoadipate → 3-Oxoadipyl-CoA + Succinate | cytosol | 2.8.3.6 | - | -
Feruloyl coenzyme A synthetase  AMP forming | ATP + Coenzyme A + Ferulate → AMP + Diphosphate + Feruloyl-CoA | cytosol | 6.2.1.34 | WP_051420405.1 | -
Enoyl coa hydratasealdolase | H2O + Feruloyl-CoA → Acetyl-CoA + Vanillin | cytosol | 4.1.2.41 | - | -

Genes: WP_011241829.1, WP_011241830.1, WP_051420405.1, WP_011242209.1, WP_011242211.1, WP_011241827.1, WP_011241828.1